Organism: Elaeis guineensis
Source: MapMan bin assignment (PLAZA 5.0)

Ferredoxin carrier activities (8):
p5.00_sc00060_p0134 p5.00_sc00128_p0083 p5.00_sc00292_p0006 p5.00_sc00292_p0007 p5.00_sc00453_p0004 p5.00_sc00547_p0003 p5.00_sc00955_p0002 p5.00_sc01160_p0003

Ferredoxin-NADP reductase (FNR) activity (5):
p5.00_sc00075_p0131, p5.00_sc00366_p0001, p5.00_sc00001_p0319, p5.00_sc00057_p0070, p5.00_sc00180_p0001

MapMan bin: Photosynthesis > photophosphorylation > linear electron flow
Identifier: 1.1.5
Parent bin: Photosynthesis > photophosphorylation
Child terms with annotated genes: Photosynthesis > photophosphorylation > linear electron flow > ferredoxin electron carrier activities (8); Photosynthesis > photophosphorylation > linear electron flow > ferredoxin-NADP reductase (FNR) activity (5)
